Ergothioneine biosynthesis in Streptomyces mexicanus

Class: Amino-acid biosynthesis. Proteins placed by automatic annotation (unreviewed entries).

Member: glutamate--cysteine ligase (EC 6.3.2.2). Genes: egtA (H1R13_26330, A0A7X1I5Z8)
  L-cysteine + L-glutamate + ATP = gamma-L-glutamyl-L-cysteine + ADP + phosphate + H(+) [RHEA:13285]
Member: L-histidine N(alpha)-methyltransferase (EC 2.1.1.44). Genes: egtD (H1R13_26315, A0A7X1I400)
  L-histidine + 3 S-adenosyl-L-methionine = hercynine + 3 S-adenosyl-L-homocysteine + 3 H(+) [RHEA:38471]
Member: gamma-glutamyl hercynylcysteine S-oxide synthase (EC 1.14.99.50). Genes: egtB (H1R13_26325, A0A7X1I421)
  gamma-L-glutamyl-L-cysteine + hercynine + O2 = gamma-L-glutamyl-hercynylcysteine S-oxide + H2O [RHEA:42672]
Member: gamma-glutamyl hercynylcysteine S-oxide hydrolase (EC 3.5.1.118). Genes: egtC (H1R13_26320, A0A7X1I420)
  gamma-L-glutamyl-hercynylcysteine S-oxide + H2O = S-(hercyn-2-yl)-L-cysteine S-oxide + L-glutamate [RHEA:42684]
